Proteasomal Pup-dependent pathway in Bifidobacterium jacchi

Class: Protein degradation. Proteins placed by automatic annotation (unreviewed entries).

Other members. Genes: EHS19_04410 (A0A5N5RJT7)
